# SLC17A8
Organism: Homo sapiens
Evidence: text mining, prediction, high-throughput screens or automatic expansion of pathway diagrams; not curated as such by hand
Identifier: Q8NDX2
Protein name: Vesicular glutamate transporter 3

Text-mined or predicted regulation:
Transcription factors without a cited paper, each regulates transcription of SLC17A8: CEBPA, CTCF, E2F1, EGR1, FOS, GATA3, HNF4A, STAT1 [PAZAR, DoRothEA confidence D]

Intercellular roles and location: cell surface ligand, intracellular, plasma membrane, receptor, transmembrane, transporter